DNA damage response > nonhomologous end-joining (NHEJ) repair > LIG4-XRCC4 ligase complex
Aquilegia oxysepala, MapMan bin assignment (PLAZA 5.0)

Identifier: 14.4.3
Parent bin: DNA damage response > nonhomologous end-joining (NHEJ) repair
Child terms with annotated genes: DNA damage response > nonhomologous end-joining (NHEJ) repair > LIG4-XRCC4 ligase complex > DNA ligase component LIG4 (2); DNA damage response > nonhomologous end-joining (NHEJ) repair > LIG4-XRCC4 ligase complex > component XRCC4 (1)

DNA damage response > nonhomologous end-joining (NHEJ) repair > LIG4-XRCC4 ligase complex > DNA ligase component LIG4 (2):
Aqoxy295s003, Aqoxy7G02847

DNA damage response > nonhomologous end-joining (NHEJ) repair > LIG4-XRCC4 ligase complex > component XRCC4 (1):
Aqoxy5G00314
